A KEGG organism pathway
Organism: Emiliania huxleyi (Eukaryotes > Protists > other Eukaryota > Haptophyta)
Derived from the reference map by orthology, which does not show that the pathway is active here.

## Reaction sequence 1
(1) 1-Phosphatidyl-D-myo-inositol => 1-Phosphatidyl-1D-myo-inositol 4-phosphate. ATP + 1-Phosphatidyl-D-myo-inositol <=> ADP + 1-Phosphatidyl-1D-myo-inositol 4-phosphate (R03361, EC 2.7.1.67). Catalysed by phosphatidylinositol 4-kinase B: EMIHUDRAFT_440861, PI4K1 (EMIHUDRAFT_445878), EMIHUDRAFT_62719, EMIHUDRAFT_69673, EMIHUDRAFT_70453, EMIHUDRAFT_73970.
(2) 1-Phosphatidyl-1D-myo-inositol 4-phosphate => 1-Phosphatidyl-D-myo-inositol 4,5-bisphosphate. ATP + 1-Phosphatidyl-1D-myo-inositol 4-phosphate <=> ADP + 1-Phosphatidyl-D-myo-inositol 4,5-bisphosphate (R03469, EC 2.7.1.68). Catalysed by 1-phosphatidylinositol-4-phosphate 5-kinase: EMIHUDRAFT_209431, EMIHUDRAFT_235123, EMIHUDRAFT_249031, PI5K1 (EMIHUDRAFT_417169), EMIHUDRAFT_436198, EMIHUDRAFT_455689, EMIHUDRAFT_467431.
(3) 1-Phosphatidyl-D-myo-inositol 4,5-bisphosphate => D-myo-Inositol 1,4,5-trisphosphate. 1-Phosphatidyl-D-myo-inositol 4,5-bisphosphate + H2O <=> D-myo-Inositol 1,4,5-trisphosphate + 1,2-Diacyl-sn-glycerol (R03435, EC 3.1.4.11). Catalysed by phosphatidylinositol phospholipase C, delta: EMIHUDRAFT_100814, EMIHUDRAFT_107969, EMIHUDRAFT_113919, EMIHUDRAFT_116213, EMIHUDRAFT_99535; phosphatidylinositol phospholipase C, beta: EMIHUDRAFT_121888; phosphatidylinositol phospholipase C, epsilon: EMIHUDRAFT_462595; phosphatidylinositol phospholipase C, eta: EMIHUDRAFT_209393, EMIHUDRAFT_248696.
(4) D-myo-Inositol 1,4,5-trisphosphate => 1D-myo-Inositol 1,3,4,5-tetrakisphosphate. ATP + D-myo-Inositol 1,4,5-trisphosphate <=> ADP + 1D-myo-Inositol 1,3,4,5-tetrakisphosphate (R03433, EC 2.7.1.127). Catalysed by 1D-myo-inositol-triphosphate 3-kinase: EMIHUDRAFT_101236, EMIHUDRAFT_433055, EMIHUDRAFT_434115.

## Reaction sequence 2 (genes listed for only part of it)
(1) 1D-myo-Inositol 1,3,4,5-tetrakisphosphate => 1D-myo-Inositol 1,3,4-trisphosphate. 1D-myo-Inositol 1,3,4,5-tetrakisphosphate + H2O <=> 1D-myo-Inositol 1,3,4-trisphosphate + Orthophosphate (R03430, EC 3.1.3.56). Catalysed by inositol polyphosphate 5-phosphatase INPP5A: EMIHUDRAFT_443392.
(2) 1D-myo-Inositol 1,3,4-trisphosphate => D-myo-Inositol 3,4-bisphosphate. Reaction R03427. No gene is listed for this step.
(3) D-myo-Inositol 3,4-bisphosphate => 1D-myo-Inositol 3-phosphate. Reaction R04372. No gene is listed for this step.
(4) 1D-myo-Inositol 3-phosphate => myo-Inositol. 1D-myo-Inositol 3-phosphate + H2O <=> myo-Inositol + Orthophosphate (R01187, EC 3.1.3.25). Catalysed by myo-inositol-1(or 4)-monophosphatase: EMIHUDRAFT_310251, EMIHUDRAFT_452181, EMIHUDRAFT_454461, EMIHUDRAFT_77518; inositol-phosphate phosphatase / L-galactose 1-phosphate phosphatase: EMIHUDRAFT_66633, EMIHUDRAFT_73492.

## Further reactions
1-Phosphatidyl-D-myo-inositol => Inositol 1-phosphate. 1-Phosphatidyl-D-myo-inositol + H2O <=> Inositol 1-phosphate + 1,2-Diacyl-sn-glycerol (R03332, EC 3.1.4.11, 3.1.4.3). Catalysed by phospholipase C: EMIHUDRAFT_245339, EMIHUDRAFT_99040; phosphatidylinositol phospholipase C, delta: EMIHUDRAFT_100814, EMIHUDRAFT_107969, EMIHUDRAFT_113919, EMIHUDRAFT_116213, EMIHUDRAFT_99535; phosphatidylinositol phospholipase C, beta: EMIHUDRAFT_121888; phosphatidylinositol phospholipase C, epsilon: EMIHUDRAFT_462595; phosphatidylinositol phospholipase C, eta: EMIHUDRAFT_209393, EMIHUDRAFT_248696.
Inositol 1-phosphate => myo-Inositol. Inositol 1-phosphate + H2O <=> myo-Inositol + Orthophosphate (R01185, EC 3.1.3.25). Catalysed by myo-inositol-1(or 4)-monophosphatase: EMIHUDRAFT_310251, EMIHUDRAFT_452181, EMIHUDRAFT_454461, EMIHUDRAFT_77518; inositol-phosphate phosphatase / L-galactose 1-phosphate phosphatase: EMIHUDRAFT_66633, EMIHUDRAFT_73492.
Glycerone phosphate => D-Glyceraldehyde 3-phosphate. D-Glyceraldehyde 3-phosphate <=> Glycerone phosphate (R01015, EC 5.3.1.1). Catalysed by triosephosphate isomerase (TIM): EMIHUDRAFT_438339, EMIHUDRAFT_446527.
myo-Inositol => D-Glucuronate. myo-Inositol + Oxygen <=> D-Glucuronate + H2O (R01184, EC 1.13.99.1). Catalysed by inositol oxygenase: EMIHUDRAFT_220624.
myo-Inositol => 1-Phosphatidyl-D-myo-inositol. CDP-diacylglycerol + myo-Inositol <=> CMP + 1-Phosphatidyl-D-myo-inositol (R01802, EC 2.7.8.11). Catalysed by CDP-diacylglycerol--inositol 3-phosphatidyltransferase: EMIHUDRAFT_450370.
1-Phosphatidyl-D-myo-inositol => 1-Phosphatidyl-1D-myo-inositol 3-phosphate. ATP + 1-Phosphatidyl-D-myo-inositol <=> ADP + 1-Phosphatidyl-1D-myo-inositol 3-phosphate (R03362, EC 2.7.1.137). Catalysed by phosphatidylinositol 3-kinase: VPS34-2 (EMIHUDRAFT_631972).
1-Phosphatidyl-1D-myo-inositol 3-phosphate => 1-Phosphatidyl-D-myo-inositol. 1-Phosphatidyl-1D-myo-inositol 3-phosphate + H2O <=> 1-Phosphatidyl-D-myo-inositol + Orthophosphate (R03363, EC 3.1.3.67). Catalysed by phosphatidylinositol-3,4,5-trisphosphate 3-phosphatase and dual-specificity protein phosphatase PTEN: EMIHUDRAFT_195717, EMIHUDRAFT_437207.
Phosphatidylinositol-3,4,5-trisphosphate => 1-Phosphatidyl-D-myo-inositol 4,5-bisphosphate. Phosphatidylinositol-3,4,5-trisphosphate + H2O <=> 1-Phosphatidyl-D-myo-inositol 4,5-bisphosphate + Orthophosphate (R04513, EC 3.1.3.67). Catalysed by phosphatidylinositol-3,4,5-trisphosphate 3-phosphatase and dual-specificity protein phosphatase PTEN: EMIHUDRAFT_195717, EMIHUDRAFT_437207.
1-Phosphatidyl-D-myo-inositol 4,5-bisphosphate => 1-Phosphatidyl-1D-myo-inositol 4-phosphate. 1-Phosphatidyl-D-myo-inositol 4,5-bisphosphate + H2O <=> 1-Phosphatidyl-1D-myo-inositol 4-phosphate + Orthophosphate (R04404, EC 3.1.3.36). Catalysed by inositol polyphosphate 5-phosphatase INPP5B/F: EMIHUDRAFT_248361; inositol polyphosphate 5-phosphatase INPP5E: EMIHUDRAFT_237248; synaptojanin: EMIHUDRAFT_227496, EMIHUDRAFT_465507.
1-Phosphatidyl-1D-myo-inositol 3,5-bisphosphate => 1-Phosphatidyl-1D-myo-inositol 5-phosphate. 1-Phosphatidyl-1D-myo-inositol 3,5-bisphosphate + H2O <=> 1-Phosphatidyl-1D-myo-inositol 5-phosphate + Orthophosphate (R10928, EC 3.1.3.95). Catalysed by myotubularin-related protein 1/2: EMIHUDRAFT_41894.
1-Phosphatidyl-D-myo-inositol 4,5-bisphosphate => Phosphatidylinositol-3,4,5-trisphosphate. ATP + 1-Phosphatidyl-D-myo-inositol 4,5-bisphosphate <=> ADP + Phosphatidylinositol-3,4,5-trisphosphate (R04545, EC 2.7.1.153). Catalysed by phosphatidylinositol-4,5-bisphosphate 3-kinase catalytic subunit alpha/beta/delta: PI3K1 (EMIHUDRAFT_632222).
Phosphatidylinositol-3,4,5-trisphosphate => 1-Phosphatidyl-1D-myo-inositol 3,4-bisphosphate. Phosphatidylinositol-3,4,5-trisphosphate + H2O <=> 1-Phosphatidyl-1D-myo-inositol 3,4-bisphosphate + Orthophosphate (R09827, EC 3.1.3.36). Catalysed by inositol polyphosphate 5-phosphatase INPP5B/F: EMIHUDRAFT_248361; inositol polyphosphate 5-phosphatase INPP5E: EMIHUDRAFT_237248; synaptojanin: EMIHUDRAFT_227496, EMIHUDRAFT_465507.
1-Phosphatidyl-1D-myo-inositol 3,5-bisphosphate => 1-Phosphatidyl-1D-myo-inositol 3-phosphate. 1-Phosphatidyl-1D-myo-inositol 3,5-bisphosphate + H2O <=> 1-Phosphatidyl-1D-myo-inositol 3-phosphate + Orthophosphate (R12124, EC 3.1.3.-). Catalysed by phosphatidylinositol 3,5-bisphosphate 5-phosphatase: EMIHUDRAFT_450701.
D-myo-Inositol 1,4,5-trisphosphate => 1D-myo-Inositol 1,4-bisphosphate. D-myo-Inositol 1,4,5-trisphosphate + H2O <=> 1D-myo-Inositol 1,4-bisphosphate + Orthophosphate (R03394, EC 3.1.3.56). Catalysed by inositol polyphosphate 5-phosphatase INPP5A: EMIHUDRAFT_443392.
myo-Inositol 4-phosphate => myo-Inositol. myo-Inositol 4-phosphate + H2O <=> myo-Inositol + Orthophosphate (R01186, EC 3.1.3.25). Catalysed by myo-inositol-1(or 4)-monophosphatase: EMIHUDRAFT_310251, EMIHUDRAFT_452181, EMIHUDRAFT_454461, EMIHUDRAFT_77518; inositol-phosphate phosphatase / L-galactose 1-phosphate phosphatase: EMIHUDRAFT_66633, EMIHUDRAFT_73492.
Phytic acid => 1-Diphosinositol pentakisphosphate. ATP + Phytic acid <=> ADP + 1-Diphosinositol pentakisphosphate (R05799, EC 2.7.4.24). Catalysed by inositol-hexakisphosphate/diphosphoinositol-pentakisphosphate 1-kinase: EMIHUDRAFT_427613, EMIHUDRAFT_429138, EMIHUDRAFT_447945, EMIHUDRAFT_471176, EMIHUDRAFT_68296.
5-PP-InsP5 => 1D-myo-Inositol 1,5-bis(diphosphate) 2,3,4,6-tetrakisphosphate. ATP + 5-PP-InsP5 <=> ADP + 1D-myo-Inositol 1,5-bis(diphosphate) 2,3,4,6-tetrakisphosphate (R08964, EC 2.7.4.24). Catalysed by inositol-hexakisphosphate/diphosphoinositol-pentakisphosphate 1-kinase: EMIHUDRAFT_427613, EMIHUDRAFT_429138, EMIHUDRAFT_447945, EMIHUDRAFT_471176, EMIHUDRAFT_68296.

Name of this pathway: Inositol phosphate metabolism - Emiliania huxleyi
KEGG pathway ehx00562
Class: Metabolism > Carbohydrate metabolism

## Modules complete in this genome
Inositol phosphate metabolism, PI=> PIP2 => Ins(1,4,5)P3 => Ins(1,3,4,5)P4 (M00130)
UDP-GlcA biosynthesis, myo-inositol => GlcA => UDP-GlcA (M00994)
